Organism: Pseudomonas tructae. Proteins placed by automatic annotation (unreviewed entries).

Sub-pathway: phosphatidylglycerol from CDP-diacylglycerol
Step 2 of 2: phosphatidylglycerophosphatase (EC 3.1.3.27). Genes: EXN22_24525 (A0A411MPL8)
  a 1,2-diacyl-sn-glycero-3-phospho-(1'-sn-glycero-3'-phosphate) + H2O = a 1,2-diacyl-sn-glycero-3-phospho-(1'-sn-glycerol) + phosphate [RHEA:33751]

Pathway: phosphatidylglycerol biosynthesis (phospholipid metabolism) in Pseudomonas tructae.
